A KEGG organism pathway
Organism: Oecophyllibacter saccharovorans (Prokaryotes > Bacteria > Alphaproteobacteria > Oecophyllibacter)
The steps and any description are KEGG's general ones. This genome's genes are matched to them by orthology.
Only part of this genome's gene assignments is listed here.

Reactions:
* 2-Phosphoglycolate => Glycolate. 2-Phosphoglycolate + H2O <=> Glycolate + Orthophosphate (R01334, EC 3.1.3.18). Catalysed by phosphoglycolate phosphatase: E3E11_06770, E3E11_06775.
* Hydrogen peroxide => Oxygen. 2 Hydrogen peroxide <=> Oxygen + 2 H2O (R00009, EC 1.11.1.6). Catalysed by catalase: E3E11_03000, E3E11_04075.
* Glycine => L-Serine. 5,10-Methylenetetrahydrofolate + Glycine + H2O <=> Tetrahydrofolate + L-Serine (R00945, EC 2.1.2.1). Catalysed by glycine hydroxymethyltransferase: E3E11_08010.
* Glycine => Ammonia. Glycine + Tetrahydrofolate + NAD+ <=> 5,10-Methylenetetrahydrofolate + Ammonia + CO2 + NADH + H+ (R01221, EC 1.4.1.27). Catalysed by glycine cleavage system P protein (glycine dehydrogenase): gcvP (E3E11_04130); dihydrolipoyl dehydrogenase: lpdA (E3E11_07910); glycine cleavage system T protein (aminomethyltransferase): gcvT (E3E11_04120); glycine cleavage system H protein: gcvH (E3E11_04125).
* Formate <=> CO2. Formate + NAD+ <=> H+ + CO2 + NADH (R00519, EC 1.17.1.9). Catalysed by formate dehydrogenase: E3E11_05005.
* L-Glutamate => L-Glutamine. ATP + L-Glutamate + Ammonia <=> ADP + Orthophosphate + L-Glutamine (R00253, EC 6.3.1.2). Catalysed by glutamine synthetase: glnA (E3E11_04145).
* Acetate => Acetyl-CoA. ATP + Acetate + CoA <=> AMP + Diphosphate + Acetyl-CoA (R00235, EC 6.2.1.1). Catalysed by acetyl-CoA synthetase: acs (E3E11_02475).
* 4-Hydroxy-2-oxoglutarate <=> Pyruvate + Glyoxylate (R00470, EC 4.1.3.42). Catalysed by 2-dehydro-3-deoxyphosphogluconate aldolase / (4S)-4-hydroxy-2-oxoglutarate aldolase: eda (E3E11_02005).

Name of this pathway: Glyoxylate and dicarboxylate metabolism - Oecophyllibacter saccharovorans
KEGG pathway neh00630
Class: Metabolism > Carbohydrate metabolism

Modules complete in this genome:
* Glycine cleavage system (M00621)
